Glycosylphosphatidylinositol-anchor biosynthesis in Corchorus capsularis

Class: Glycolipid biosynthesis. Proteins placed by automatic annotation (unreviewed entries).

Other members. Genes: CCACVL1_29121 (A0A1R3G3K5), CCACVL1_26675 (A0A1R3GDW8), CCACVL1_26016 (A0A1R3GG98), CCACVL1_24567 (A0A1R3GP78), CCACVL1_17996 (A0A1R3HNU9), CCACVL1_15059 (A0A1R3I448), CCACVL1_12686 (A0A1R3IED5), CCACVL1_12310 (A0A1R3IGP1), CCACVL1_10305 (A0A1R3IRU8), CCACVL1_09409 (A0A1R3IWB5), CCACVL1_08470 (A0A1R3J0G2), CCACVL1_02543 (A0A1R3K7U1)
